Organism: Tepidimonas taiwanensis LMG 22826, genome GCF_020162115.1 (Betaproteobacteria); 13 of 46 orthologous groups of one pathway present.

- Cas3, CRISPR-Cas type I system-associated endonuclease/helicase Cas3 (COG1203): LCC91_RS08350 (WP_082007432.1, 853 aa)
- Csm5, CRISPR-Cas system type III CSM-effector complex subunit Csm5, RAMP superfamily Cas7 group (COG1332): LCC91_RS00145 (WP_143898313.1, 531 aa)
- Csm3, CRISPR-Cas system type III CSM-effector complex subunit Csm3, RAMP superfamily Cas7 group (COG1337): LCC91_RS00135 (WP_043702716.1, 242 aa)
- Cas2, CRISPR/Cas system-associated endoribonuclease Cas2 (COG1343): LCC91_RS00155 (WP_143898317.1, 93 aa), LCC91_RS00165 (WP_082007670.1, 117 aa), LCC91_RS11420 (WP_143898383.1, 88 aa)
- Cas10, CRISPR/Cas system-associated protein Cas10, large subunit of type III CRISPR-Cas systems, contains HD superfamily nuclease domain (COG1353): LCC91_RS00125 (WP_224440967.1, 918 aa)
- Csm2, CRISPR-Cas system type III CSM-effector complex small subunit Csm2 (COG1421): LCC91_RS00130 (WP_143898309.1, 159 aa)
- Cas1, CRISPR-Cas system-associated integrase Cas1 (COG1518): LCC91_RS00160 (WP_143898319.1, 321 aa), LCC91_RS08380 (WP_043698598.1, 300 aa), LCC91_RS11415 (WP_143898380.1, 723 aa)
- Csm4, CRISPR-Cas system type III CSM-effector complex subunit Csm4, RAMP superfamily Cas5 group (COG1567): LCC91_RS00140 (WP_143898311.1, 311 aa)
- Csm6, CRISPR-Cas system-associated protein Csm6, contains CARF domain (COG4006): LCC91_RS00175 (WP_082007669.1, 390 aa)
- Cas6a, CRISPR/Cas system endoribonuclease Cas6, RAMP superfamily (COG5551): LCC91_RS00150 (WP_143898315.1, 324 aa)
- Cas6e, CRISPR-Cas system endoribonuclease Cas6e, RAMP superfamily (COG5934): LCC91_RS08365 (WP_043698604.1, 380 aa)
- Cas8e, CRISPR-Cas system type I-E effector complex large subunit Cas8e (COG5942): LCC91_RS08355 (WP_224440889.1, 540 aa)
- Cse2gr11, CRISPR-Cas system type I-E effector complex small subunit Cse2 (COG5949): LCC91_RS08360 (WP_043698606.1, 171 aa)
Not found in this genome: Cmr4 (COG1336), Cmr1 (COG1367), Cas4 (COG1468), Csx1 (COG1517), Cas6 (COG1583), Cmr6 (COG1604), Cas5 (COG1688), Cmr3 (COG1769), Cas7 (COG1857), Cas3 (COG2254), Cmr5 (COG3337), Csa3 (COG3415), Cas9 (COG3513), Cas7 (COG3649), Cas4 (COG4343), Cas10d (COG5930), Cas12a (COG5931), Cas3f (COG5932), Cas5f (COG5933), Cas6f (COG5935), Cas7f (COG5936), Cas8a4 (COG5937), Cas8b1 (COG5938), Cas8b2 (COG5939), Cas8b3 (COG5940), Cas8c (COG5941), Cas8f (COG5943), Cas8g1 (COG5944), Csb1gr7 (COG5945), Csb5gr5 (COG5946), Csc1gr5 (COG5947), Csc2gr7 (COG5948), Csx10gr5 (COG5950)

Pathway or system: CRISPR-Cas system.
